Organism: Thiosulfativibrio zosterae. Proteins placed by automatic annotation (unreviewed entries).

Sub-pathway: (S)-allantoin from urate
Step 3 of 3: 2-oxo-4-hydroxy-4-carboxy-5-ureidoimidazoline decarboxylase (EC 4.1.1.97). Genes: THMIRHAT_16240 (A0A6F8PPB4)
  5-hydroxy-2-oxo-4-ureido-2,5-dihydro-1H-imidazole-5-carboxylate + H(+) = (S)-allantoin + CO2 [RHEA:26301]

Pathway: urate degradation (purine metabolism) in Thiosulfativibrio zosterae.
